Glycine biosynthesis in Thermobispora bispora DSM 43833

Class: Amino-acid biosynthesis. Proteins placed by automatic annotation (unreviewed entries).

Sub-pathway: glycine from L-serine
Step 1 of 1: glycine hydroxymethyltransferase (EC 2.1.2.1). Genes: glyA (Tbis_2242, D6Y377)
  (6R)-5,10-methylene-5,6,7,8-tetrahydrofolate + glycine + H2O = (6S)-5,6,7,8-tetrahydrofolate + L-serine [RHEA:15481]
